Organism: Sinirhodobacter HNIBRBA609, genome GCF_027594485.1 (Alphaproteobacteria); 4 of 7 orthologous groups of one pathway present.

- Dcd, dCTP deaminase (COG0717; EC 3.5.4.13): O5O51_RS09150 (WP_301653585.1, 359 aa)
  dCTP + H2O + H(+) = dUTP + NH4(+)
- Dut, dUTP pyrophosphatase (dUTPase) (COG0756; EC 3.6.1.23): O5O51_RS12185 (WP_218628635.1, 156 aa)
  dUTP + H2O = dUMP + diphosphate + H(+)
- ThyX, Thymidylate synthase, FAD-dependent (COG1351; EC 2.1.1.148): O5O51_RS09445 (WP_301653615.1, 304 aa)
  dUMP + (6R)-5,10-methylene-5,6,7,8-tetrahydrofolate + NADPH + H(+) = dTMP + (6S)-5,6,7,8-tetrahydrofolate + NADP(+)
- Tmk, Thymidylate kinase (COG0125; EC 2.7.4.9): O5O51_RS11020 (WP_263848149.1, 203 aa)
  dTMP + ATP = dTDP + ADP
Not found in this genome: NrdD (COG1328), Dut2 (COG4508), ThyA (COG0207)

Pathway or system: Thymidylate biosynthesis.
